Pyrimidine metabolism in Firmicutes bacterium CAG:176 63 11 (metagenomic species pangenome msp_0534)
Subsystem of Gut microbiome atlas model msp_0534, a genome-scale metabolic model of Firmicutes bacterium CAG:176 63 11 (metagenomic species pangenome msp_0534). It holds 46 reactions.
The model file names no subsystems; reactions are grouped by the subsystem or pathway that their identifiers have in BiGG, VMH, KEGG or MetaCyc, so a group may be only a fragment of its pathway.

1. Cytidine-5'-monophosphate phosphoribo(deoxyribo)hydrolase (rxn00362), EC 3.2.2.10
   H2O + CMP <-> ribose-5-phosphate + Cytosine  (cytosol)

2. Uracil hydro-lyase (adding D-ribose 5-phosphate) (rxn00776), EC 4.2.1.70
   Uracil + ribose-5-phosphate -> H2O + Pseudouridine 5'-phosphate  (cytosol)

3. Cytidine-5'-monophosphate phosphohydrolase (rxn00363), EC 3.1.3.5, 3.1.3.5
   H2O + CMP -> Phosphate + H+ + Cytidine  (cytosol)

4. ATP:cytidine 5'-phosphotransferase (rxn00365), EC 2.7.1.48
   ATP + Cytidine -> ADP + CMP  (cytosol)

5. UTP:cytidine 5'-phosphotransferase (rxn00368), EC 2.7.1.48
   UTP + Cytidine -> UDP + CMP  (cytosol)

6. GTP:cytidine 5'-phosphotransferase (rxn00369), EC 2.7.1.48
   GTP + Cytidine -> GDP + CMP  (cytosol)

7. ITP:cytidine 5'-phosphotransferase (rxn00707), EC 2.7.1.48
   ITP + Cytidine -> CMP + IDP  (cytosol)

8. Cytidine aminohydrolase (rxn01368), EC 3.5.4.5
   H2O + H+ + Cytidine -> NH3 + Uridine  (cytosol)

9. ATP:uridine 5'-phosphotransferase (rxn00709), EC 2.7.1.48
   ATP + Uridine -> ADP + UMP  (cytosol)

10. ATP:nucleoside-phosphate phosphotransferase (rxn00119), EC 2.7.4.4, 2.7.4.14, 2.7.4.22, 2.7.4.-
   ATP + UMP <-> ADP + UDP  (cytosol)

11. Uridine 5'-monophosphate phosphohydrolase (rxn00708), EC 3.1.3.5, 3.1.3.5
   H2O + UMP -> Phosphate + H+ + Uridine  (cytosol)

12. UTP:uridine 5'-phosphotransferase (rxn00712), EC 2.7.1.48
   UTP + Uridine -> UDP + UMP  (cytosol)

13. Orotidine-5'-phosphate carboxy-lyase (rxn00710), EC 4.1.1.23
   H+ + Orotidylic acid <-> CO2 + UMP  (cytosol)

14. GTP:uridine 5'-phosphotransferase (rxn00713), EC 2.7.1.48
   GTP + Uridine -> GDP + UMP  (cytosol)

15. ITP:uridine 5'-phosphotransferase (rxn00715), EC 2.7.1.48
   ITP + Uridine -> IDP + UMP  (cytosol)

16. Uridine:orthophosphate ribosyltransferase (rxn01366), EC 2.4.2.2, 2.4.2.3
   Phosphate + H+ + Uridine <-> Uracil + Ribose 1-phosphate  (cytosol)

17. UMP:pyrophosphate phosphoribosyltransferase (rxn00711), EC 2.4.2.9
   Uracil + PRPP -> PPi + UMP  (cytosol)

18. deoxyuridine:orthophosphate 2-deoxy-D-ribosyltransferase (rxn01799), EC 2.4.2.1, 2.4.2.4, 2.4.2.23, 2.4.2.2
   Phosphate + H+ + Deoxyuridine <-> Uracil + deoxyribose-1-phosphate  (cytosol)

19. dGTP:uridine 5'-phosphotransferase (rxn01370), EC 2.7.1.48
   dGTP + Uridine -> UMP + dGDP  (cytosol)

20. dUTP:uridine 5'-phosphotransferase (rxn01679), EC 2.7.1.48
   Uridine + dUTP -> UMP + dUDP  (cytosol)

21. ATP:dTMP phosphotransferase (rxn01517), EC 2.7.4.4, 2.7.4.9
   ATP + dUMP <-> ADP + dUDP  (cytosol)

22. dGTP:cytidine 5'-phosphotransferase (rxn01510), EC 2.7.1.48
   dGTP + Cytidine -> CMP + dGDP  (cytosol)

23. dUTP:cytidine 5'-phosphotransferase (rxn01706), EC 2.7.1.48
   dUTP + Cytidine -> CMP + dUDP  (cytosol)

24. ATP:CMP phosphotransferase (rxn00364), EC 2.7.4.14
   ATP + CMP <-> ADP + CDP  (cytosol)

25. Carbon-dioxide:L-glutamine amido-ligase (ADP-forming, (rxn00414), EC 6.3.5.5
   H2O + 2 ATP + L-Glutamine + H2CO3 -> 2 ADP + Phosphate + L-Glutamate + H+ + Carbamoylphosphate  (cytosol)

26. P1,P4-Bis(5'-nucleosyl)-tetraphosphate nucleotidohydrolase (rxn00714), EC 3.6.1.17
   H2O + UppppU -> UTP + UMP  (cytosol)

27. UTP:ammonia ligase(ADP-forming) (rxn00410), EC 6.3.4.2
   ATP + NH3 + UTP <-> ADP + Phosphate + CTP + 2 H+  (cytosol)

28. UTP:ammonia ligase(ADP-forming) (rxn00412), EC 6.3.4.2
   H2O + ATP + L-Glutamine + UTP -> ADP + Phosphate + L-Glutamate + CTP + 2 H+  (cytosol)

29. Ribonucleotide reductase: UTP (rxn05236), EC 1.17.4.2
   UTP + trdrd -> H2O + dUTP + trdox  (cytosol)

30. dUTP nucleotidohydrolase (rxn01519), EC 3.6.1.19, 3.6.1.23
   H2O + dUTP -> PPi + dUMP  (cytosol)

31. 5'-nucleotidase (dUMP) (rxn01521), EC 3.1.3.5, 3.1.3.5
   H2O + dUMP -> Phosphate + H+ + Deoxyuridine  (cytosol)

32. ATP:deoxyuridine 5'-phosphotransferase (rxn01518), EC 2.7.1.21
   ATP + Deoxyuridine -> ADP + dUMP  (cytosol)

33. (S)-Dihydroorotate:(acceptor) oxidoreductase (rxn01361), EC 1.3.1.14, 1.3.99.11, 1.3.3.2
   NADH + H+ + Orotate -> NAD + S-Dihydroorotate  (cytosol)

34. (S)-Dihydroorotate amidohydrolase (rxn01465), EC 3.5.2.3
   H2O + S-Dihydroorotate <-> H+ + N-Carbamoyl-L-aspartate  (cytosol)

35. Orotidine-5'-phosphate:pyrophosphate phosphoribosyltransferase (rxn01362), EC 2.4.2.10
   PRPP + Orotate -> PPi + Orotidylic acid  (cytosol)

36. ATP:dTMP phosphotransferase (rxn01513), EC 2.7.4.12, 2.7.4.9
   ATP + dTMP <-> ADP + dTDP  (cytosol)

37. 5,6-Dihydrouracil amidohydrolase (rxn01626), EC 3.5.2.2
   H2O + Hydrouracil -> H+ + 3-Ureidopropanoate  (cytosol)

38. N-Carbamoyl-beta-alanine amidohydrolase (rxn00654), EC 3.5.1.6
   H2O + 2 H+ + 3-Ureidopropanoate -> CO2 + NH3 + beta-Alanine  (cytosol)

39. Deoxycytidine aminohydrolase (rxn01800), EC 3.5.4.14, 3.5.4.5
   H2O + H+ + Deoxycytidine -> NH3 + Deoxyuridine  (cytosol)

40. 5,6-Dihydrothymine amidohydrolase (rxn02190), EC 3.5.2.2
   H2O + Dihydrothymine -> H+ + 3-Ureidoisobutyrate  (cytosol)

41. 3-Ureidoisobutyrate amidohydrolase (rxn03188), EC 3.5.1.6
   H2O + 2 H+ + 3-Ureidoisobutyrate -> CO2 + NH3 + 3-Aminoisobutanoate  (cytosol)

42. ATP:pseudouridine 5'-phosphotransferase (rxn02375), EC 2.7.1.83
   ATP + Pseudouridine -> ADP + Pseudouridine 5'-phosphate  (cytosol)

43. 2',3'-Cyclic UMP 3'-nucleotidohydrolase (rxn02522), EC 3.1.4.16
   H2O + 2',3'-Cyclic UMP -> 3'-UMP  (cytosol)

44. Uridine 3'-monophosphate phosphohydrolase (rxn01367), EC 3.1.3.6
   H2O + 3'-UMP -> Phosphate + H+ + Uridine  (cytosol)

45. 2',3'-Cyclic CMP 3'-nucleotidohydrolase (rxn02762), EC 3.1.4.16
   H2O + 2',3'-Cyclic CMP -> 3'-CMP  (cytosol)

46. Cytidine 3'-phosphate phosphohydrolase (rxn01704), EC 3.1.3.6
   H2O + 3'-CMP -> Phosphate + H+ + Cytidine  (cytosol)